Menaquinone biosynthesis in Salinibacter ruber M8

Genome GCF_000090405.2 (Other_Bacteria); 11 of 12 orthologous groups present.

- MenF, Isochorismate synthase (COG1169; EC 5.4.4.2): SRM_RS08005 (WP_043552268.1, 474 aa)
  chorismate = isochorismate
- MenD, 2-succinyl-5-enolpyruvyl-6-hydroxy-3-cyclohexene-1-carboxylate synthase (COG1165; EC 2.2.1.9): SRM_RS08010 (WP_013061869.1, 591 aa)
  isochorismate + 2-oxoglutarate + H(+) = 5-enolpyruvoyl-6-hydroxy-2-succinyl-cyclohex-3-ene-1-carboxylate + CO2
- MenH, 2-succinyl-6-hydroxy-2,4-cyclohexadiene-1-carboxylate synthase (COG0596; EC 4.2.99.20): SRM_RS02350 (WP_279348620.1, 286 aa), SRM_RS03535 (WP_011403300.1, 271 aa), SRM_RS05615 (WP_013061469.1, 282 aa), SRM_RS06010 (WP_013061539.1, 258 aa), SRM_RS06020 (WP_013061541.1, 334 aa), SRM_RS13120 (WP_043552561.1, 258 aa), SRM_RS14850 (WP_231847199.1, 263 aa), SRM_RS16050 (WP_231847068.1, 387 aa)
  5-enolpyruvoyl-6-hydroxy-2-succinyl-cyclohex-3-ene-1-carboxylate = (1R,6R)-6-hydroxy-2-succinyl-cyclohexa-2,4-diene-1-carboxylate + pyruvate
- MenC, O-succinylbenzoate synthase (COG1441; EC 4.2.1.113): SRM_RS08025 (WP_231847434.1, 368 aa)
  (1R,6R)-6-hydroxy-2-succinyl-cyclohexa-2,4-diene-1-carboxylate = 2-succinylbenzoate + H2O
- MenE/FadK, O-succinylbenzoic acid-CoA ligase (COG0318; EC 6.2.1.26): SRM_RS08030 (WP_013061873.1, 475 aa), SRM_RS13240 (WP_013062570.1, 510 aa)
  2-succinylbenzoate + ATP + CoA = 2-succinylbenzoyl-CoA + AMP + diphosphate
- MenB, 1,4-dihydroxy-2-naphthoyl-CoA synthase (COG0447; EC 4.1.3.36): SRM_RS15280 (WP_013062903.1, 297 aa)
  2-succinylbenzoyl-CoA + H(+) = 1,4-dihydroxy-2-naphthoyl-CoA + H2O
- FadM, 1,4-dihydroxy-2-naphthoyl-CoA hydrolase (COG0824; EC 3.1.2.28): SRM_RS12215 (WP_013062460.1, 139 aa), SRM_RS13150 (WP_013062555.1, 138 aa)
  1,4-dihydroxy-2-naphthoyl-CoA + H2O = 1,4-dihydroxy-2-naphthoate + CoA + H(+)
- MenA, 1,4-dihydroxy-2-naphthoate polyprenyltransferase (COG1575; EC 2.5.1.74): SRM_RS08020 (WP_221404614.1, 304 aa)
  an all-trans-polyprenyl diphosphate + 1,4-dihydroxy-2-naphthoate + H(+) = a 2-demethylmenaquinol + CO2 + diphosphate
- MqnA, Chorismate dehydratase (COG1427; EC 4.2.1.151): SRM_RS09410 (WP_011404371.1, 271 aa)
  chorismate = 3-[(1-carboxyvinyl)-oxy]benzoate + H2O
- Add, 6-amino-6-deoxyfutalosine deaminase (COG1816; EC 3.5.4.40): SRM_RS04580 (WP_043552002.1, 361 aa)
  6-amino-6-deoxyfutalosine + H2O + H(+) = futalosine + NH4(+)
- MtnN, Futalosine hydrolase (COG0775; EC 3.2.2.26): SRM_RS09035 (WP_043552329.1, 239 aa), SRM_RS11895 (WP_011404823.1, 203 aa)
  futalosine + H2O = dehypoxanthine futalosine + hypoxanthine
Not found in this genome: MqnD (COG2107)
